Organism: Alistipes indistinctus YIT 12060
Category: Metabolite Pathway / Metabolic
Propagated by homology from SMP0002120

Summary
2-oxoglutarate dehydrogenase complex is consisted of oxoglutarate decarboxylase, dihydrolipoyl succinyltransferase and dihydrolipoyl dehydrogenase), which is a rate-limiting enzyme of the citric acid cycle (TCA cycle) in prokaryote. The reaction that catalyzed by 2-oxoglutarate dehydrogenase complex can be generalized as 2-oxoglutarate + coenzyme A + NAD+ → succinyl-CoA + CO2 + NADH. During the OGDHC reaction cycle, 2-oxoglutarate is bound and decarboxylated by E1(o), a thiamin-diphosphate cofactor containing enzyme. The succinyl group is transferred to the lipoyl domain of E2(o) where it is carried to the active site and transferred to coenzyme A, forming succinyl-CoA. During this transfer the lipoyl group is reduced to dihydrolipoyl. The succinyl-CoA is released and the lipoyl domain of E2(o) is oxidized by E3 via transfer of protons to NAD, forming NADH and regenerating the lipoyl group back to lipoyllysine for another cycle. Under aerobic growth conditions the OGDHC not only catalyzes a key reaction in the TCA cycle, it also provides succinyl-CoA for methionine and lysine biosynthesis, the latter pathway also leading to peptidoglycan biosynthesis. The synthesis of the OGDHC is repressed by anaerobiosis and is also subject to glucose repression. It is induced by aerobic growth on acetate. (EcoCyc)

Compounds and other labels in the diagram
a [2-oxoglutarate dehydrogenase E2 protein] N6-dihydrolipoyl-L-lysine; a [2-oxoglutarate dehydrogenase E2 protein] N6-lipoyl-L-lysine; a [2-oxoglutarate dehydrogenase E2 protein] N6-S-succinyldihydrolipoyl-L-lysine; Carbon dioxide; Coenzyme A; Hydrogen Ion; NAD; NADH; Oxoglutaric acid; Succinyl-CoA

Pathway: 2-Oxoglutarate Decarboxylation to Succinyl-CoA (SMP0331001, PW336698)